Carbohydrate-active enzymes of one genome, by CAZy family (locus or protein name [GenBank protein]).
GlycosylTransferases (GT) in 2 proteins

GT2
  CM3_00345 [AFQ03364.1]
  CM3_02110 [AFQ03660.1]

The entry described above is Mycoplasmoides genitalium M6282.